Pathway: Citrate cycle (TCA cycle) - Marinicella algicola
KEGG pathway mzw00020
Organism: Marinicella algicola (Prokaryotes > Bacteria > other Gammaproteobacteria > Marinicella)
Derived from the reference map by orthology, which does not show that the pathway is active here.
Only part of this genome's gene assignments is listed here.
Class: Metabolism > Carbohydrate metabolism

Reactions:
  Succinyl-CoA <=> Succinate. ATP + Succinate + CoA <=> ADP + Orthophosphate + Succinyl-CoA (R00405, EC 6.2.1.5). Catalysed by succinyl-CoA synthetase alpha subunit: sucD (PN837_016880).
